Organism: Amblyomma parvum. Proteins placed by automatic annotation (unreviewed entries).

Member: ribonucleoside-diphosphate reductase (EC 1.17.4.1). Genes: A0A023FZT7
  a 2'-deoxyribonucleoside 5'-diphosphate + [thioredoxin]-disulfide + H2O = a ribonucleoside 5'-diphosphate + [thioredoxin]-dithiol [RHEA:23252]

Pathway: DNA replication (genetic information processing) in Amblyomma parvum.
